One carbon pool by folate - Xanthomonas vasicola pv. vasculorum
KEGG pathway xva00670
Organism: Xanthomonas vasicola pv. vasculorum (Prokaryotes > Bacteria > other Gammaproteobacteria > Xanthomonas)
Projected from a reference pathway through KEGG orthologs, so not all of it need apply to this organism.
Class: Metabolism > Metabolism of cofactors and vitamins

Cysteine biosynthesis, homocysteine + serine => cysteine (module M00338, complete in this genome):
Step 1: L-Serine + L-Homocysteine => L-Cystathionine. L-Serine + L-Homocysteine <=> L-Cystathionine + H2O (R01290, EC 4.2.1.22). Catalysed by cystathionine beta-synthase: C7V42_18485.
Step 2: L-Cystathionine => L-Cysteine. L-Cystathionine + H2O <=> L-Cysteine + Ammonia + 2-Oxobutanoate (R01001, EC 4.4.1.1). Catalysed by cystathionine gamma-lyase: C7V42_18480.

Methionine degradation (module M00035, partly present):
Step 1: L-Methionine => S-Adenosyl-L-methionine. Orthophosphate + Diphosphate + S-Adenosyl-L-methionine <=> ATP + L-Methionine + H2O (R00177, EC 2.5.1.6). Catalysed by S-adenosylmethionine synthetase: C7V42_04515.
Step 2: S-Adenosyl-L-methionine => S-Adenosyl-L-homocysteine. Reaction R04858. No gene is listed for this step.
Step 3: S-Adenosyl-L-homocysteine => L-Homocysteine. S-Adenosyl-L-homocysteine + H2O <=> Adenosine + L-Homocysteine (R00192, EC 3.13.2.1). Catalysed by adenosylhomocysteinase: C7V42_04470.
Step 4: L-Serine + L-Homocysteine => L-Cystathionine. Reaction R01290 (C7V42_18485), as in step 1 of module M00338.

C1-unit interconversion, prokaryotes (module M00140, partly present):
Step 1: Tetrahydrofolate <=> 5,10-Methylenetetrahydrofolate. 5,10-Methylenetetrahydrofolate + Glycine + H2O <=> Tetrahydrofolate + L-Serine (R00945, EC 2.1.2.1). Catalysed by glycine hydroxymethyltransferase: glyA (C7V42_04135).
Step 2: 5,10-Methylenetetrahydrofolate <=> 5,10-Methenyltetrahydrofolate. 5,10-Methylenetetrahydrofolate + NADP+ <=> 5,10-Methenyltetrahydrofolate + NADPH (R01220, EC 1.5.1.5). Catalysed by methylenetetrahydrofolate dehydrogenase (NADP+) / methenyltetrahydrofolate cyclohydrolase: C7V42_10725.
Step 3: 5,10-Methenyltetrahydrofolate <=> 10-Formyltetrahydrofolate. 5,10-Methenyltetrahydrofolate + H2O <=> 10-Formyltetrahydrofolate + H+ (R01655, EC 3.5.4.9). Catalysed by methylenetetrahydrofolate dehydrogenase (NADP+) / methenyltetrahydrofolate cyclohydrolase: C7V42_10725.
Step 4: 10-Formyltetrahydrofolate <=> Tetrahydrofolate. Reaction R00943. No gene is listed for this step.

Further reactions:
- 5-Methyltetrahydrofolate <=> Tetrahydrofolate. 5-Methyltetrahydrofolate + L-Homocysteine <=> Tetrahydrofolate + L-Methionine (R00946, EC 2.1.1.13). Catalysed by 5-methyltetrahydrofolate--homocysteine methyltransferase: C7V42_08445.
- Tetrahydrofolate <=> 5,10-Methylenetetrahydrofolate. [Protein]-S8-aminomethyldihydrolipoyllysine + Tetrahydrofolate <=> Dihydrolipoylprotein + 5,10-Methylenetetrahydrofolate + Ammonia (R04125, EC 2.1.2.10). Catalysed by glycine cleavage system T protein (aminomethyltransferase): gcvT (C7V42_15605).
- 5,10-Methylenetetrahydrofolate <=> Dihydrofolate. dUMP + 5,10-Methylenetetrahydrofolate <=> Dihydrofolate + dTMP (R02101, EC 2.1.1.45). Catalysed by thymidylate synthase: C7V42_04665.
- Dihydrofolate <=> Tetrahydrofolate. Tetrahydrofolate + NAD+ <=> Dihydrofolate + NADH + H+ (R00936, EC 1.5.1.3). Catalysed by dihydrofolate reductase: C7V42_04670.
- Dihydrofolate <=> Tetrahydrofolate. Tetrahydrofolate + NADP+ <=> Dihydrofolate + NADPH + H+ (R00939, EC 1.5.1.3). Catalysed by dihydrofolate reductase: C7V42_04670.
- 5,10-Methylenetetrahydrofolate => 5-Methyltetrahydrofolate. 5-Methyltetrahydrofolate + NAD+ <=> 5,10-Methylenetetrahydrofolate + NADH + H+ (R07168, EC 1.5.1.54). Catalysed by methylenetetrahydrofolate reductase (NADH): C7V42_01575, metF (C7V42_04405).
- 5,10-Methenyltetrahydrofolate => Folinic acid. Folinic acid <=> 5,10-Methenyltetrahydrofolate + H2O (R02300, EC 2.1.2.10). Catalysed by glycine cleavage system T protein (aminomethyltransferase): gcvT.
- Folinic acid => 5,10-Methenyltetrahydrofolate. ATP + Folinic acid + H+ <=> ADP + Orthophosphate + 5,10-Methenyltetrahydrofolate (R02301, EC 6.3.3.2). Catalysed by 5-formyltetrahydrofolate cyclo-ligase: C7V42_17565.
- 5,10-Methenyltetrahydrofolate => Tetrahydrofolate. 5'-Phosphoribosylglycinamide + 5,10-Methenyltetrahydrofolate + H2O <=> 5'-Phosphoribosyl-N-formylglycinamide + Tetrahydrofolate (R04326, EC 2.1.2.2). Catalysed by phosphoribosylglycinamide formyltransferase 1: C7V42_15115.
- 10-Formyltetrahydrofolate => Tetrahydrofolate. 10-Formyltetrahydrofolate + H2O <=> Formate + Tetrahydrofolate (R00944, EC 3.5.1.10). Catalysed by formyltetrahydrofolate deformylase: purU (C7V42_01555).
- 10-Formyltetrahydrofolate <=> Tetrahydrofolate. 10-Formyltetrahydrofolate + 5'-Phosphoribosylglycinamide <=> Tetrahydrofolate + 5'-Phosphoribosyl-N-formylglycinamide (R04325, EC 2.1.2.2). Catalysed by phosphoribosylglycinamide formyltransferase 1: C7V42_15115.
- 10-Formyltetrahydrofolate <=> Tetrahydrofolate. 10-Formyltetrahydrofolate + 1-(5'-Phosphoribosyl)-5-amino-4-imidazolecarboxamide <=> Tetrahydrofolate + 1-(5'-Phosphoribosyl)-5-formamido-4-imidazolecarboxamide (R04560, EC 2.1.2.3). Catalysed by phosphoribosylaminoimidazolecarboxamide formyltransferase / IMP cyclohydrolase: purH (C7V42_02670).
- L-Homocysteine => L-Methionine. S-Methyl-L-methionine + L-Homocysteine <=> 2 L-Methionine (R11063, EC 2.1.1.10). Catalysed by homocysteine S-methyltransferase: C7V42_07560.
- Folate => Tetrahydrofolate. Tetrahydrofolate + 2 NAD+ <=> Folate + 2 NADH + 2 H+ (R00937, EC 1.5.1.3). Catalysed by dihydrofolate reductase: C7V42_04670.
- Folate => Tetrahydrofolate. Tetrahydrofolate + 2 NADP+ <=> Folate + 2 NADPH + 2 H+ (R00940, EC 1.5.1.3). Catalysed by dihydrofolate reductase: C7V42_04670.
- Folate <=> Dihydrofolate. Dihydrofolate + NAD+ <=> Folate + NADH + H+ (R02235, EC 1.5.1.3). Catalysed by dihydrofolate reductase: C7V42_04670.
- Folate <=> Dihydrofolate. Dihydrofolate + NADP+ <=> Folate + NADPH + H+ (R02236, EC 1.5.1.3). Catalysed by dihydrofolate reductase: C7V42_04670.

Other genes on the map:
- gcvP (C7V42_06560): glycine dehydrogenase (aminomethyl-transferring) [K00281; EC 1.4.4.2]
- lpdA (C7V42_08295): dihydrolipoyl dehydrogenase [K00382; EC 1.8.1.4]
- lpdA (C7V42_18750): dihydrolipoyl dehydrogenase [K00382; EC 1.8.1.4]
- gcvH (C7V42_15600): glycine cleavage system protein GcvH [K02437]

Modules complete in this genome:
- Tetrahydrofolate biosynthesis, GTP => THF (M00126)
- Cysteine biosynthesis, homocysteine + serine => cysteine (M00338)
- Glycine cleavage system (M00621)
